lutein biosynthesis

Organism: Solanum lycopersicum
Source: LycoCyc Gramene table (computationally predicted pathway/genome database)

Reactions in order:
1. δ-carotene => α-carotene (EC 5.5.1.19; RXN1F-148)
   no enzyme is linked to this step in the database
2. H+ + α-carotene + NADPH + dioxygen => zeinoxanthin + NADP+ + H2O (EC 1.14.99; RXN-5961)
   enzyme: β-ring hydroxylase, encoded by SGN-U568606
3. zeinoxanthin + a reduced [NADPH-hemoprotein reductase] + dioxygen => lutein + an oxidized [NADPH-hemoprotein reductase] + H2O (EC 1.14.14.158; RXN-5962)
   enzyme: ε-ring hydroxylase, encoded by SGN-U562951

Genes (2): SGN-U568606, SGN-U562951

Identifier: PWY-5947
Pathway class: C40 Carotenoid Biosynthesis
Evidence in the reference record: computational

Summary (from the reference record of this pathway):
General information: Carotenoids with cyclic ends are integral constituents of plants, algae and cyanobacteria photosynthetic reaction centers. Animals, including humans, cannot synthesize carotenoids, although they are an essential source of retinoids and vitamin A. These isoprenoids pigments are lipid-soluble and are involved in a variety of functions including: protection against photooxidative stress through energy-dissipation of excess light absorbed by the antenna pigments; light-harvest for photosynthesis; the prominent lutein, as well as zeaxanthin, are involved in the reduction of cataract and macular degeneration; others are exploited as coloring agents in flowers and fruits to attract pollinators (and in industry as food colorant) and agents of seed dispersal; finally they are precursors for the plant growth hormone abscisic acid and vitamin A (for a succinct review of the applications of carotenoids, see [PMID 15012246]). Carotenoids are C40 isoprenoids which consist of eight isoprene units and can be divided in two major groups: carotene and xanthophylls. Carotenes are linear or cyclized hydrocarbons such as lycopene, α-carotene and β-carotene. Xanthophylls are oxygenated derivatives (epoxy, keto or hydroxyl groups) of carotenes; for example: lutein, zeaxanthin. The carotenoid composition varies from species to species; the concentration and composition of xanthophylls are affected by light intensity and the accumulation of specific carotenoids in fruit and flower chromoplasts is a highly, developmentally regulated process [PMID 12232210, 8485401]. Important carotenoids variations are observed during fruit ripening (for review, see [PMID 10205893]). Higher plant chloroplasts typically accumulate lutein, β-carotene, violaxanthin and neoxanthin in the thylakoid membrane-bound photosystems [PMID 1885603]. β-Carotene is generally found in the reaction center where it plays a critical photoprotective role by quenching triplet chlorophyll and singlet oxygen, and can undergo rapid degradation during photooxidation. Adjacent to the reaction centers, in the core complex proteins, β-carotene and lutein can be found [PMID 1885603, 8444169]. Finally, the surrounding antenna complexes contain xanthophylls (lutein, violaxanthin and neoxanthin) [PMID 1885603, 8444169]. In the chromoplasts of ripening fruits and flower petals, and in the chloroplasts of senescing leaves, the carotenoids are found in membranes or in oil bodies or other structures within the stroma. This pathway: Lutein is a xanthophyll carotenoid abundant in green leafy vegetables such as spinach and kale, but also found in other organisms. Lutein is used as an antioxidant and for blue light absorption. In some fruits and flowers, such as marigolds lutein is covalently bound to one or more fatty acids. In animals lutein is found in egg yolks, fats and the corpus luteum (endocrine structure in mammals, involved in the production of the progestogens during pregnancy). It is also found in a concentrated area of the macula, a small area of the retina responsible for central vision. Lutein is produced from δ-carotene in three steps via α-carotene and zeinoxanthin.
